Pathway: ABC transporters - Pseudomonas lundensis
KEGG pathway plq02010
Organism: Pseudomonas lundensis (Prokaryotes > Bacteria > other Gammaproteobacteria > Pseudomonas)
Genes are placed on KEGG's reference pathway by orthology. The organism may not use every step.
Class: Environmental Information Processing > Membrane transport

[Interactions and regulation (reference wiring, genes placed by orthology)]
* Key: -> activation, -| inhibition, => induced expression, =| repressed expression, --- binding, -+- dissociation, ..> indirect effect, -/- lost interaction, ... state change.
* Sulfate/Thiosulfate is linked to the complex of AA042_10130 [cysA] + AA042_10125 [cysW] + AA042_18435 [cysP] (relation type not given)
* Orthophosphate is linked to the complex of AA042_10795 [pstB] + AA042_10790 [pstA] + AA042_10785 [pstC] + AA042_10780 [pstS]/AA042_17400 [pstS] (relation type not given)
* Taurine is linked to the complex of tauB + AA042_09360 [tauC] + AA042_09350 [tauA] (relation type not given)
* Alkanesulfonate is linked to the complex of AA042_10175 [ssuB]/AA042_09315 [ssuB] + ssuC/AA042_10180 [ssuC] + AA042_10185 [ssuA] (relation type not given)
* L-Glutamate/L-Aspartate is linked to the complex of AA042_04915 [gltL] + AA042_04910 [gltK] + AA042_04900 [gltI] (relation type not given)
* Fe3+ is linked to the complex of AA042_09065 [afuC] + AA042_12695 [afuB]/AA042_09060 [afuB]/AA042_11245 [afuB] + AA042_12700 [afuA]/AA042_09055 [afuA]/AA042_11240 [afuA] (relation type not given)
* Molybdate is linked to the complex of AA042_20875 [modC] + AA042_20870 [modB] + AA042_20865 [modA] (relation type not given)
* L-Amino acid is linked to the complex of glnQ + AA042_15305 [aapM] + AA042_15300 [aapQ] + AA042_15295 [aapJ] (relation type not given)
* Lipoprotein is linked to the complex of AA042_02890 [lolD] + AA042_02885 [lolC_E_F]/AA042_02895 [lolC_E_F] (relation type not given)
* Putrescine is linked to the complex of AA042_09265 [potI] + AA042_09255 [potG] + AA042_10700 [potF] group (AA042_10700 [potF], AA042_20160 [potF], AA042_09245 [potF], AA042_09250 [potF], AA042_05485 [potF]) + AA042_09260 [potH] (relation type not given)
* L-Arginine/L-Ornithine is linked to the complex of AA042_16485 [aotP] + AA042_16470 [aotQ] + AA042_16475 [aotM] + AA042_16465 [aotJ] (relation type not given)
* Lipopolysaccharide is linked to the complex of AA042_14725 [lptB] + AA042_15375 [lptG] + AA042_15370 [lptF] (relation type not given)
* Heme is linked to the complex of AA042_18370 [ccmA] + AA042_18375 [ccmB] + AA042_18380 [ccmC] (relation type not given)
* Maltose/Maltodextrin is linked to AA042_16280 [msmX] (relation type not given)
* Betaine/Choline/L-Proline is linked to the complex of AA042_03625 [proV]/AA042_08230 [proV] + AA042_03630 [proW]/AA042_08225 [proW] + AA042_03635 [proX]/AA042_08220 [proX]/AA042_02330 [proX] (relation type not given)
* Betaine/Choline/L-Proline is linked to the complex of AA042_05960 [opuA] + AA042_05945 [opuBD]/AA042_05955 [opuBD] + AA042_05950 [opuC] (relation type not given)
* Galactose oligosaccharide/Cyclomaltodextrin/Maltodextrin is linked to AA042_16280 [msmX] (relation type not given)
* L-Lysine/L-Arginine/L-Ornithine is linked to the complex of AA042_11440 [putative lysine/arginine/ornithine/histidine/octopine transport system permease protein] + AA042_11450 [putative lysine/arginine/ornithine/histidine/octopine transport system ATP-binding protein] + AA042_11435 [putative lysine/arginine/ornithine/histidine/octopine transport system permease protein] + AA042_11445 [putative lysine/arginine/ornithine/histidine/octopine transport system substrate-binding protein] (relation type not given)
* L-Valine/L-Leucine/L-Isoleucine is linked to the complex of AA042_04595 [livF]/AA042_12850 [livF] + AA042_12845 [livG]/AA042_04590 [livG] + AA042_04585 [livM]/AA042_12840 [livM] + AA042_12835 [livH]/AA042_04580 [livH] + AA042_12830 [livK]/AA042_04575 [livK] (relation type not given)
* Melibiose/Raffinose/Isomaltotriose is linked to AA042_16280 [msmX] (relation type not given)
* Mannitol/D-Sorbitol is linked to AA042_16280 [msmX] (relation type not given)
* D-Methionine is linked to the complex of AA042_09600 [metN] + AA042_09170 [metI] + AA042_10240 [metQ]/AA042_09180 [metQ]/AA042_09610 [metQ] (relation type not given)
* Urea is linked to the complex of AA042_12985 [urtD] + AA042_12990 [urtC] + AA042_12995 [urtB] + AA042_13000 [urtA] (relation type not given)
* Sucrose/Maltose/alpha,alpha-Trehalose is linked to AA042_16280 [msmX] (relation type not given)
* Dipeptide/Heme/5-Aminolevulinate is linked to the complex of dppD + AA042_05915 [dppC] + AA042_05910 [dppB] + AA042_05890 [dppA] group (AA042_05890 [dppA], AA042_05895 [dppA], AA042_05905 [dppA], AA042_09850 [dppA]) (relation type not given)
* Nickel(2+) is linked to the complex of nikE + nikD + AA042_21060 [nikC] + AA042_21055 [nikB] + AA042_21050 [nikA] (relation type not given)
* Cellobiose is linked to AA042_16280 [msmX] (relation type not given)
* alpha-1,5-L-Arabinobiose/alpha-1,5-L-Arabinotriose/alpha-1,5-L-Arabinotetraose is linked to AA042_16280 [msmX] (relation type not given)
* Chitobiose is linked to AA042_16280 [msmX] (relation type not given)
* Phospholipid is linked to the complex of AA042_14750 [mlaF]/AA042_09465 [mlaF] + AA042_14755 [mlaE]/AA042_09460 [mlaE] + AA042_14765 [mlaC] + AA042_14760 [mlaD]/AA042_09470 [mlaD] + AA042_14770 [mlaB] (relation type not given)
* Vitamin B12 is linked to AA042_07160 [btuF] (relation type not given)
* D-Glucose/D-Mannose is linked to the complex of AA042_16280 [msmX] + AA042_16275 [gtsC] + AA042_16270 [gtsB] + AA042_16265 [gtsA] (relation type not given)
* Zinc cation is linked to the complex of AA042_01185 [znuB]/AA042_09585 [znuB] + AA042_01175 [znuA]/AA042_09570 [znuA] (relation type not given)
* AI-2/D-Ribose/D-Xylose is linked to the complex of AA042_01460 [rbsA] + AA042_01455 [rbsC] + AA042_01465 [rbsB] (relation type not given)
* myo-Inositol is linked to the complex of AA042_00585 [inositol transport system ATP-binding protein] + AA042_00580 [inositol transport system permease protein] + AA042_00590 [inositol transport system substrate-binding protein] (relation type not given)

[Genes]
* AA042_18435: thiosulfate transporter subunit [K02048]
* AA042_10115: ABC transporter permease [K23163]
* AA042_10125: sulfate ABC transporter permease subunit CysW [K02047]
* AA042_10130: sulfate ABC transporter ATP-binding protein [K02045; EC 7.3.2.3]
* AA042_09350: taurine ABC transporter substrate-binding protein [K15551]
* AA042_09360: taurine ABC transporter permease [K15552]
* tauB (AA042_09355): taurine transporter ATP-binding subunit [K10831; EC 7.6.2.7]
* AA042_10185: nitrate ABC transporter substrate-binding protein [K15553]
* AA042_10180: ABC transporter permease [K15554]
* ssuC (AA042_09320): alkanesulfonate transporter permease subunit [K15554]
* AA042_10175: ABC transporter ATP-binding protein [K15555; EC 7.6.2.14]
* AA042_09315: aliphatic sulfonates ABC transporter ATP-binding protein [K15555; EC 7.6.2.14]
* AA042_20865: molybdate ABC transporter substrate-binding protein [K02020]
* AA042_20870: molybdenum ABC transporter permease subunit [K02018]
* AA042_20875: molybdenum ABC transporter ATP-binding protein [K02017; EC 7.3.2.5]
* AA042_12700: iron ABC transporter substrate-binding protein [K02012]
* AA042_09055: putative 2-aminoethylphosphonate ABC transporter substrate-binding protein [K02012]
* AA042_11240: iron ABC transporter substrate-binding protein [K02012]
* AA042_12695: iron ABC transporter permease [K02011]
* AA042_09060: phosphonate ABC transporter permease [K02011]
* AA042_11245: iron ABC transporter permease [K02011]
* AA042_09065: sulfate ABC transporter ATP-binding protein [K02010; EC 7.2.2.7]
* AA042_10700: polyamine ABC transporter substrate-binding protein [K11073]
* AA042_20160: spermidine/putrescine ABC transporter substrate-binding protein PotF [K11073]
* AA042_09245: spermidine/putrescine ABC transporter substrate-binding protein PotF [K11073]
* AA042_09250: polyamine ABC transporter substrate-binding protein [K11073]
* AA042_05485: spermidine/putrescine ABC transporter substrate-binding protein PotF [K11073]
* AA042_09265: putrescine ABC transporter permease PotI [K11074]
* AA042_09260: putrescine ABC transporter permease PotH [K11075]
* AA042_09255: ABC transporter ATP-binding protein [K11076; EC 7.6.2.16]
* AA042_03635: ABC transporter substrate-binding protein [K02002]
* AA042_08220: glycine/betaine ABC transporter substrate-binding protein [K02002]
* AA042_02330: glycine/betaine ABC transporter substrate-binding protein [K02002]
* AA042_03630: ABC transporter permease [K02001]
* AA042_08225: choline ABC transporter permease subunit [K02001]
* AA042_03625: hypothetical protein [K02000; EC 7.6.2.9]
* AA042_08230: choline ABC transporter ATP-binding protein [K02000; EC 7.6.2.9]
* AA042_05950: glycine/betaine ABC transporter substrate-binding protein [K05845]
* AA042_05945: glycine/betaine ABC transporter permease [K05846]
* AA042_05955: choline ABC transporter permease [K05846]
* AA042_05960: glycine/betaine ABC transporter ATP-binding protein [K05847; EC 7.6.2.9]
* AA042_16280: sugar ABC transporter ATP-binding protein [K10112; EC 7.5.2.-]
* AA042_14765: toluene tolerance protein [K07323]
* AA042_14760: outer membrane lipid asymmetry maintenance protein MlaD [K02067]
* AA042_09470: ABC transporter permease [K02067]
* AA042_14755: ABC transporter permease [K02066]
* AA042_09460: ABC transporter permease [K02066]
* AA042_14770: anti-anti-sigma factor [K07122]
* AA042_14750: phospholipid ABC transporter ATP-binding protein MlaF [K02065]
* AA042_09465: ABC transporter ATP-binding protein [K02065]
* AA042_16265: sugar ABC transporter substrate-binding protein [K17315]
* AA042_16270: sugar ABC transporter permease [K17316]
* AA042_16275: sugar ABC transporter permease [K17317]
* AA042_01465: LacI family transcriptional regulator [K10439]
* AA042_01455: ABC transporter permease [K10440]
* AA042_01460: sugar ABC transporter ATP-binding protein [K10441; EC 7.5.2.7]
* AA042_01440: D-ribose pyranase [K06726; EC 5.4.99.62]
* AA042_00590: rhizopine-binding protein [K17213]
* AA042_00580: ABC transporter [K17214]
* AA042_00585: D-xylose ABC transporter ATP-binding protein [K17215]
* AA042_10780: phosphate-binding protein [K02040]
* AA042_17400: hypothetical protein [K02040]
* AA042_10785: phosphate ABC transporter permease [K02037]
* AA042_10790: phosphate ABC transporter, permease protein PstA [K02038]
* AA042_10795: phosphate ABC transporter ATP-binding protein [K02036; EC 7.3.2.1]
* AA042_04900: amino acid ABC transporter substrate-binding protein [K10001]
* AA042_04910: amino acid ABC transporter permease [K10002]
* AA042_04915: amino acid ABC transporter ATP-binding protein [K10004; EC 7.4.2.1]
* AA042_15295: amino acid ABC transporter substrate-binding protein [K09969]
* AA042_15300: amino acid ABC transporter permease [K09970]
* AA042_15305: amino acid ABC transporter permease [K09971]
* glnQ (AA042_15310): glutamine ABC transporter ATP-binding protein [K09972; EC 7.4.2.1]
* AA042_16465: ABC transporter substrate-binding protein [K10022]
* AA042_16475: amino acid ABC transporter permease [K10023]
* AA042_16470: ABC transporter [K10024]
* AA042_16485: histidine/lysine/arginine/ornithine ABC transporter ATP-binding protein [K10025; EC 7.4.2.1]
* AA042_11445: amino acid ABC transporter [K23055]
* AA042_11440: ABC transporter permease [K23056]
* AA042_11435: ABC transporter permease [K23057]
* AA042_11450: histidine/lysine/arginine/ornithine ABC transporter ATP-binding protein [K23058; EC 7.4.2.1]
* AA042_12830: branched chain amino acid ABC transporter substrate-binding protein [K01999]
* AA042_04575: leucine ABC transporter subunit substrate-binding protein LivK [K01999]
* AA042_12835: branched-chain amino acid ABC transporter permease LivH [K01997]
* AA042_04580: branched-chain amino acid ABC transporter permease LivH [K01997]
* AA042_04585: high-affinity branched-chain amino acid ABC transporter permease LivM [K01998]
* AA042_12840: branched-chain amino acid ABC transporter permease [K01998]
* AA042_12845: ABC transporter ATP-binding protein [K01995]
* AA042_04590: high-affinity branched-chain amino acid ABC transporter ATP-binding protein LivG [K01995]
* AA042_04595: ABC transporter ATP-binding protein [K01996]
* AA042_12850: ABC transporter ATP-binding protein [K01996]
* AA042_10240: methionine ABC transporter substrate-binding protein [K02073]
* AA042_09180: methionine ABC transporter substrate-binding protein [K02073]
* AA042_09610: methionine ABC transporter substrate-binding protein [K02073]
* AA042_09170: ABC transporter permease [K02072]
* AA042_09600: methionine ABC transporter ATP-binding protein [K02071]
* AA042_13000: urea ABC transporter substrate-binding protein [K11959]
* AA042_12995: urea ABC transporter permease subunit UrtB [K11960]
* AA042_12990: urea ABC transporter permease subunit UrtC [K11961]
* AA042_12985: urea ABC transporter ATP-binding protein UrtD [K11962]
* AA042_05890: ABC transporter substrate-binding protein [K12368]
* AA042_05895: ABC transporter substrate-binding protein [K12368]
* AA042_05905: ABC transporter substrate-binding protein [K12368]
* AA042_09850: ABC transporter substrate-binding protein [K12368]
* AA042_05910: peptide ABC transporter permease [K12369]
* AA042_05915: dipeptide ABC transporter permease DppC [K12370]
* dppD (AA042_05920): dipeptide ABC transporter ATP-binding protein DppD [K12371]
* AA042_21050: nickel ABC transporter, nickel/metallophore periplasmic binding protein [K15584]
* AA042_21055: nickel ABC transporter permease subunit NikB [K15585]
* AA042_21060: nickel ABC transporter permease subunit NikC [K15586]
* nikD (AA042_21065): nickel import ATP-binding protein NikD [K15587; EC 7.2.2.11]
* nikE (AA042_21070): nickel import ATP-binding protein NikE [K10824; EC 7.2.2.11]
* AA042_17255: hypothetical protein [K13893]
* AA042_17260: ABC transporter substrate-binding protein [K13893]
* AA042_17250: microcin ABC transporter permease [K13894]
* AA042_17245: ABC transporter permease [K13895]
* AA042_17240: microcin ABC transporter ATP-binding protein [K13896]
* AA042_07160: cobalamin-binding protein [K06858]
* AA042_01175: ABC transporter substrate-binding protein [K09815]
* AA042_09570: zinc ABC transporter substrate-binding protein [K09815]
* AA042_01185: zinc ABC transporter permease [K09816]
* AA042_09585: hypothetical protein [K09816]
* AA042_02885: multidrug ABC transporter substrate-binding protein [K09808]
* AA042_02895: cell division protein FtsX [K09808]
* AA042_02890: lipoprotein releasing system, ATP-binding protein [K09810; EC 7.6.2.-]
* AA042_18385: heme exporter protein CcmD [K02196]
* AA042_18380: heme ABC transporter permease [K02195]
* AA042_18375: heme exporter protein CcmB [K02194]
* AA042_18370: heme ABC transporter ATP-binding protein CcmA [K02193; EC 7.6.2.5]
* AA042_15370: LPS export ABC transporter permease LptF [K07091]
* AA042_15375: LPS export ABC transporter permease LptG [K11720]
* AA042_14725: LPS export ABC transporter ATP-binding protein [K06861; EC 7.5.2.5]
* AA042_08870: cell division protein FtsX [K09811]
* AA042_08875: cell division ATP-binding protein FtsE [K09812]
* AA042_12460: lipid A export permease/ATP-binding protein MsbA [K11085; EC 7.5.2.6]
* AA042_17880: multidrug ABC transporter ATP-binding protein [K18893]
* AA042_06530: peptidase [K12536]
* AA042_17500: macrolide ABC transporter permease/ATP-binding protein MacB [K05685; EC 7.6.2.-]
* AA042_19340: cyclic peptide transporter [K06160]
